Organism: Leptocoma aspasia. Proteins placed by automatic annotation (unreviewed entries).

Sub-pathway: S-adenosylmethioninamine from S-adenosyl-L-methionine
Step 1 of 1: adenosylmethionine decarboxylase (EC 4.1.1.50). Genes: Amd1 (LEPASP_R08478, A0A7L0V6Z2)
  S-adenosyl-L-methionine + H(+) = S-adenosyl 3-(methylsulfanyl)propylamine + CO2 [RHEA:15981]

Pathway: S-adenosylmethioninamine biosynthesis (amine and polyamine biosynthesis) in Leptocoma aspasia.
